Protoporphyrin-IX biosynthesis in Bremerella volcania

Class: Porphyrin-containing compound metabolism. Proteins placed by automatic annotation (unreviewed entries).

Sub-pathway: 5-aminolevulinate from L-glutamyl-tRNA(Glu)
Step 1 of 2: glutamyl-tRNA reductase (EC 1.2.1.70). Genes: hemA (Pan97_42180, A0A518CD58)
  (S)-4-amino-5-oxopentanoate + tRNA(Glu) + NADP(+) = L-glutamyl-tRNA(Glu) + NADPH + H(+) [RHEA:12344]
Step 2 of 2: glutamate-1-semialdehyde 2,1-aminomutase (EC 5.4.3.8). Genes: hemL_1 (Pan97_30820, A0A518C9Y2)
  (S)-4-amino-5-oxopentanoate = 5-aminolevulinate [RHEA:14265]

Sub-pathway: coproporphyrinogen-III from 5-aminolevulinate
Step 1 of 4: porphobilinogen synthase (EC 4.2.1.24). Genes: hemB (Pan97_05530, A0A518C2W8)
  2 5-aminolevulinate = porphobilinogen + 2 H2O + H(+) [RHEA:24064]
Step 4 of 4: uroporphyrinogen decarboxylase (EC 4.1.1.37). Genes: hemE (Pan97_01100, A0A518C1P7)
  uroporphyrinogen III + 4 H(+) = coproporphyrinogen III + 4 CO2 [RHEA:19865]
